One subsystem of Gut microbiome atlas model msp_1329, a genome-scale metabolic model of Veillonella tobetsuensis (metagenomic species pangenome msp_1329): 13 reactions.
The model file names no subsystems; reactions are grouped by the subsystem or pathway that their identifiers have in BiGG, VMH, KEGG or MetaCyc, so a group may be only a fragment of its pathway.

1. Succinyl-CoA:glycine C-succinyl-transferase(decarboxylating), EC 2.3.1.29, 2.3.1.37
   CoA + L-2-Amino-acetoacetate => Acetyl-CoA + Glycine  (cytosol)

2. 5,10-Methylenetetrahydrofolate:glycine hydroxymethyltransferase, EC 2.1.2.1
   H2O + Glycine + 5-10-Methylenetetrahydrofolate <=> L-Serine + Tetrahydrofolate  (cytosol)

3. L-serine ammonia-lyase, EC 4.2.1.13, 4.3.1.15, 4.3.1.17, 4.3.1.19
   L-Serine => NH3 + Pyruvate  (cytosol)

4. CDPdiacylglycerol:L-serine 3-O-phosphatidyltransferase, EC 2.7.8.8
   L-Serine + CDP-diacylglycerol => CMP + H+ + ps_BS  (cytosol)

5. ATP:L-aspartate 4-phosphotransferase, EC 2.7.2.4
   ATP + L-Aspartate + H+ <=> ADP + 4-Phospho-L-aspartate  (cytosol)

6. L-Aspartate-4-semialdehyde:NADP+ oxidoreductase (phosphorylating), EC 1.2.1.11
   NADP + Phosphate + L-Aspartate4-semialdehyde <=> NADPH + 4-Phospho-L-aspartate  (cytosol)

7. L-Cystathionine Lysteine-lyase (deaminating), EC 4.4.1.1
   H2O + Cystathionine <=> NH3 + L-Cysteine + 2-Oxobutyrate  (cytosol)

8. D-Glycerate:NADP+ 2-oxidoreductase, EC 1.1.1.26, 1.1.1.29, 1.1.1.81
   NADH + H+ + Hydroxypyruvate => NAD + Glycerate  (cytosol)

9. D-Glycerate:NADP+ 2-oxidoreductase, EC 1.1.1.79, 1.1.1.81
   NADPH + H+ + Hydroxypyruvate => NADP + Glycerate  (cytosol)

10. ATP:L-homoserine O-phosphotransferase, EC 2.7.1.39
   ATP + L-Homoserine => ADP + O-Phospho-L-homoserine  (cytosol)

11. O-Phospho-L-homoserine phospho-lyase (adding water), EC 4.2.3.1, 4.2.99.2
   H2O + O-Phospho-L-homoserine => Phosphate + H+ + L-Threonine  (cytosol)

12. L-threonine ammonia-lyase, EC 4.3.1.19
   L-Threonine => NH3 + 2-Oxobutyrate  (cytosol)

13. dihydrolipoylprotein:NAD+ oxidoreductase, EC 1.8.1.4
   NAD + Dihydrolipolprotein <=> NADH + H+ + Lipoylprotein  (cytosol)

Subsystem: Glycine, serine and threonine metabolism